Organism: Populus trichocarpa
Source: MapMan bin assignment (PLAZA 5.0)

Genes assigned to this bin (3):
- LOC18101071 (serine/threonine-protein kinase/endoribonuclease IRE1a)
- LOC7494711 (serine/threonine-protein kinase/endoribonuclease IRE1b)
- Potri.002G007201

MapMan bin: Multi-process regulation > UPR (Unfolded Protein Response) signalling > IRE1-bZIP60 pathway > bifunctional protein kinase and ribonuclease (IRE1)
Identifier: 27.11.1.1
Parent bin: Multi-process regulation > UPR (Unfolded Protein Response) signalling > IRE1-bZIP60 pathway
